Protein glycosylation in Streptomyces xiamenensis

Class: Protein modification. Proteins placed by automatic annotation (unreviewed entries).

Other members. Genes: SXIM_19490 (A0A0F7FSN1)
